N(7)-methylguanine-tRNA biosynthesis in Metamycoplasma auris

Class: tRNA modification. Proteins placed by automatic annotation (unreviewed entries).

Member: tRNA (guanine(46)-N(7))-methyltransferase (EC 2.1.1.33). Genes: trmB (BCF89_1078, A0A2W7HXA0)
  guanosine(46) in tRNA + S-adenosyl-L-methionine = N(7)-methylguanosine(46) in tRNA + S-adenosyl-L-homocysteine [RHEA:42708]
